EMBL GEMs Citreicella marina DSM 26424: Carbohydrates and related molecules
Organism: Citreicella marina DSM 26424
10 reactions and 7 genes.
The model file names no subsystems; reactions are grouped by the subsystem or pathway that their identifiers have in BiGG, VMH, KEGG or MetaCyc, so a group may be only a fragment of its pathway.

reaction | equation | compartment | EC | gene rule | PMID
Aldehyde dehydrogenase  propanal  NAD | H2O + NAD+ + Propanal => 2 H+ + NADH + Propionate (n-C3:0) | cytosol | - | VK682_RS23770 | -
Aldehyde dehydrogenase  aminoacetaldehyde  NAD | H2O + NAD+ + Aminoacetaldehyde => Glycine + H+ + NADH | cytosol | - | VK682_RS23770 | -
Aldehyde dehydrogenase  hexanal  NAD | H2O + NAD+ + Hexanal => 2 H+ + Hexanoate (n-C6:0) + NADH | cytosol | 1.2.1.3, 1.2.1.36, 1.2.1.48 | VK682_RS23770 | -
FORAMD | H2O + Formamide => Formate + Ammonium | cytosol | 3.5.1.49 | WP_089850957.1 | -
Glyoxalate carboligase | 2 Glyoxylate + H+ => CO2 + 2 Hydroxy 3 oxopropanoate | cytosol | 4.1.1.47 | WP_089844727.1 | -
2 hydroxy 3 oxopropionate reductase  NAD | (R)-Glycerate + NAD+ <=> H+ + NADH + 2 Hydroxy 3 oxopropanoate | cytosol | 1.1.1, 1.1.1.60 | WP_089848582.1 | -
Inositol catabolic reactions  lumped | ATP + 2-Inosose => ADP + Dihydroxyacetone phosphate + 2 H+ + Malonate semialdehyde | cytosol | - | - | -
Alpha N arabinofuranosidase | 3 H2O + Alpha L Arabinan => 3 L-Arabinose | extracellular space | - | WP_089845971.1 | -
Maltodextrin glucosidase  dextrin | 2 H2O + Dextrin => 2 D-Glucose | cytosol | - | WP_089845543.1 | -
Tartrate decarboxylase | H+ + L-tartrate => CO2 + (R)-Glycerate | cytosol | 4.1.1.73 | WP_089851536.1 | -